Pathway: O-Antigen nucleotide sugar biosynthesis - Glycine max (soybean)
KEGG pathway gmx00541
Organism: Glycine max (soybean) (Eukaryotes > Plants > Eudicots > Pea family)
Projected from a reference pathway through KEGG orthologs, so not all of it need apply to this organism.
Class: Metabolism > Glycan biosynthesis and metabolism

## UDP-L-Rha biosynthesis, UDP-Glc => UDP-L-Rha (module M01021, complete in this genome)
1. UDP-glucose => UDP-4-dehydro-6-deoxy-D-glucose. UDP-glucose <=> UDP-4-dehydro-6-deoxy-D-glucose + H2O (R00293, EC 4.2.1.76). Catalysed by UDP-glucose 4,6-dehydratase: 100775641, 100776241, 100785885, 100789644, 100789909, 100803187, 100810341.
2. UDP-4-dehydro-6-deoxy-D-glucose <=> UDP-4-keto-rhamnose (R08704, EC 1.1.1.-, 5.1.3.-). Catalysed by 3,5-epimerase/4-reductase: 100781643.
3. UDP-4-keto-rhamnose => UDP-L-rhamnose. UDP-4-keto-rhamnose + NADPH + H+ <=> UDP-L-rhamnose + NADP+ (R08705, EC 1.1.1.-). Catalysed by 3,5-epimerase/4-reductase: 100781643.

## GDP-L-Fuc biosynthesis, GDP-Man => GDP-L-Fuc (module M01016, complete in this genome)
1. GDP-mannose => GDP-4-dehydro-6-deoxy-D-mannose. GDP-mannose <=> GDP-4-dehydro-6-deoxy-D-mannose + H2O (R00888, EC 4.2.1.47). Catalysed by GDPmannose 4,6-dehydratase: 100777692, 100797782.
2. GDP-4-dehydro-6-deoxy-D-mannose => GDP-L-fucose. GDP-L-fucose + NADP+ <=> GDP-4-dehydro-6-deoxy-D-mannose + NADPH + H+ (R05692, EC 1.1.1.271). Catalysed by GDP-L-fucose synthase: 100776301, 100793356.

## CMP-KDO biosynthesis, ribulose-5P => CMP-KDO (module M00063, partly present)
1. D-Ribulose 5-phosphate <=> D-Arabinose 5-phosphate. D-Arabinose 5-phosphate <=> D-Ribulose 5-phosphate (R01530, EC 5.3.1.13). Catalysed by arabinose-5-phosphate isomerase: 100805755.
2. D-Arabinose 5-phosphate => 3-Deoxy-D-manno-octulosonate 8-phosphate. 3-Deoxy-D-manno-octulosonate 8-phosphate + Orthophosphate <=> Phosphoenolpyruvate + D-Arabinose 5-phosphate + H2O (R03254, EC 2.5.1.55). Catalysed by 2-dehydro-3-deoxyphosphooctonate aldolase (KDO 8-P synthase): 100809120, 100810842.
3. 3-Deoxy-D-manno-octulosonate 8-phosphate => 3-Deoxy-D-manno-octulosonate. Reaction R03350. No gene is listed for this step.
4. 3-Deoxy-D-manno-octulosonate => CMP-3-deoxy-D-manno-octulosonate. CTP + 3-Deoxy-D-manno-octulosonate <=> Diphosphate + CMP-3-deoxy-D-manno-octulosonate (R03351, EC 2.7.7.38). Catalysed by 3-deoxy-manno-octulosonate cytidylyltransferase (CMP-KDO synthetase): 100800647, 100818593.

## Further reactions
* UDP-glucose => UDP-glucuronate. UDP-glucose + H2O + 2 NAD+ <=> UDP-glucuronate + 2 NADH + 2 H+ (R00286, EC 1.1.1.22). Catalysed by UDPglucose 6-dehydrogenase: 100781197, 100794368, 100799142, 100802280, 100803962, 100810907, 100820448, UGD1 (548074).
* D-Mannose 1-phosphate <=> GDP-mannose. GTP + D-Mannose 1-phosphate <=> Diphosphate + GDP-mannose (R00885, EC 2.7.7.13). Catalysed by mannose-1-phosphate guanylyltransferase: GMP1 (100777120), GMP2 (100779367), 100780801, 100782402, 100808375, 100817201, 100818016.
* Ferricytochrome b5 => Ferrocytochrome b5. NADH + 2 Ferricytochrome b5 <=> NAD+ + 2 Ferrocytochrome b5 + H+ (R00100, EC 1.6.2.2). Catalysed by cytochrome-b5 reductase: 100779081, 100781191, 100784114, 100805390, 100809584, 100812559, 100816447, 100819222.
* D-Glucose 1-phosphate <=> UDP-glucose. UTP + D-Glucose 1-phosphate <=> Diphosphate + UDP-glucose (R00289, EC 2.7.7.64, 2.7.7.9). Catalysed by UTP--glucose-1-phosphate uridylyltransferase: 100785576, 100790112, 100794066, 100812583; UDP-sugar pyrophosphorylase: 100793599, USP1 (778158); UTP---glucose-1-phosphate uridylyltransferase: 100788781, 100804343.
* N-Acetyl-alpha-D-glucosamine 1-phosphate => UDP-N-acetyl-alpha-D-glucosamine. UTP + N-Acetyl-alpha-D-glucosamine 1-phosphate <=> Diphosphate + UDP-N-acetyl-alpha-D-glucosamine (R00416, EC 2.7.7.23). Catalysed by UDP-N-acetylglucosamine/UDP-N-acetylgalactosamine diphosphorylase: 100798881, 100816876.

## Modules complete in this genome
* GDP-L-Fuc biosynthesis, GDP-Man => GDP-L-Fuc (M01016)
* UDP-L-Rha biosynthesis, UDP-Glc => UDP-L-Rha (M01021)
